# Glyoxylate and dicarboxylate metabolism - Chryseobacterium bernardetii
KEGG pathway cben00630
Organism: Chryseobacterium bernardetii (Prokaryotes > Bacteria > Bacteroidota > Chryseobacterium)
Projected from a reference pathway through KEGG orthologs, so not all of it need apply to this organism.
Class: Metabolism > Carbohydrate metabolism

[Glyoxylate cycle (module M00012, complete in this genome)]
1. Acetyl-CoA + Oxaloacetate <=> Citrate. Citrate + CoA <=> Acetyl-CoA + H2O + Oxaloacetate (R00351, EC 2.3.3.1). Catalysed by citrate synthase: EG339_08025.
2. Citrate <=> cis-Aconitate. Citrate <=> cis-Aconitate + H2O (R01325, EC 4.2.1.3). Catalysed by aconitate hydratase 2 / 2-methylisocitrate dehydratase: EG339_04265; aconitate hydratase A / 2-methylisocitrate dehydratase: EG339_04270.
3. cis-Aconitate <=> Isocitrate. Isocitrate <=> cis-Aconitate + H2O (R01900, EC 4.2.1.3). Catalysed by aconitate hydratase 2 / 2-methylisocitrate dehydratase: EG339_04265; aconitate hydratase A / 2-methylisocitrate dehydratase: EG339_04270.
4. Isocitrate => Glyoxylate. Isocitrate <=> Succinate + Glyoxylate (R00479, EC 4.1.3.1). Catalysed by isocitrate/methylisocitrate lyase: aceA (EG339_00585).
5. Acetyl-CoA + Glyoxylate <=> (S)-Malate. (S)-Malate + CoA <=> Acetyl-CoA + H2O + Glyoxylate (R00472, EC 2.3.3.9). Catalysed by malate synthase: aceB (EG339_00590).
6. (S)-Malate <=> Oxaloacetate. (S)-Malate + NAD+ <=> Oxaloacetate + NADH + H+ (R00342, EC 1.1.1.37). Catalysed by malate dehydrogenase: EG339_23635.

[Propanoyl-CoA metabolism, propanoyl-CoA => succinyl-CoA (module M00741, partly present)]
1. Propanoyl-CoA => (S)-Methylmalonyl-CoA. Reaction R01859. No gene is listed for this step.
2. (S)-Methylmalonyl-CoA => (R)-Methylmalonyl-CoA. (R)-Methylmalonyl-CoA <=> (S)-Methylmalonyl-CoA (R02765, EC 5.1.99.1). Catalysed by methylmalonyl-CoA/ethylmalonyl-CoA epimerase: mce (EG339_09400).
3. (R)-Methylmalonyl-CoA <=> Succinyl-CoA (R00833, EC 5.4.99.2). Catalysed by methylmalonyl-CoA mutase: EG339_04605, EG339_19050.

[Further reactions]
Acetyl-CoA => Acetoacetyl-CoA. 2 Acetyl-CoA <=> CoA + Acetoacetyl-CoA (R00238, EC 2.3.1.9). Catalysed by acetyl-CoA C-acetyltransferase: EG339_06720, EG339_16870, EG339_18985.
(2S)-Ethylmalonyl-CoA <=> (2R)-Ethylmalonyl-CoA (R09979, EC 5.1.99.1). Catalysed by methylmalonyl-CoA/ethylmalonyl-CoA epimerase: mce.
2-Phosphoglycolate => Glycolate. 2-Phosphoglycolate + H2O <=> Glycolate + Orthophosphate (R01334, EC 3.1.3.18). Catalysed by phosphoglycolate phosphatase: EG339_19885.
Hydrogen peroxide => Oxygen. 2 Hydrogen peroxide <=> Oxygen + 2 H2O (R00009, EC 1.11.1.6). Catalysed by catalase: EG339_04200, EG339_17980.
Glycine => L-Serine. 5,10-Methylenetetrahydrofolate + Glycine + H2O <=> Tetrahydrofolate + L-Serine (R00945, EC 2.1.2.1). Catalysed by glycine hydroxymethyltransferase: EG339_00030.
Hydroxypyruvate => D-Glycerate. D-Glycerate + NAD+ <=> Hydroxypyruvate + NADH + H+ (R01388, EC 1.1.1.26). Catalysed by glyoxylate reductase: EG339_20465.
Glycine => Ammonia. Glycine + Tetrahydrofolate + NAD+ <=> 5,10-Methylenetetrahydrofolate + Ammonia + CO2 + NADH + H+ (R01221, EC 1.4.1.27). Catalysed by glycine cleavage system P protein (glycine dehydrogenase): gcvP (EG339_20255); dihydrolipoyl dehydrogenase: lpdA (EG339_19505), lpdA (EG339_21865); glycine cleavage system T protein (aminomethyltransferase): gcvT (EG339_14380); glycine cleavage system H protein: gcvH (EG339_08865), gcvH (EG339_11955), gcvH (EG339_12370).
Oxalate => Formate. Oxalate <=> Formate + CO2 (R00522, EC 4.1.1.2). Catalysed by oxalate decarboxylase: EG339_15915.
Glycolate <=> Glyoxylate. Glycolate + NAD+ <=> Glyoxylate + NADH + H+ (R00717, EC 1.1.1.26). Catalysed by glyoxylate reductase: EG339_20465.
L-Glutamate => L-Glutamine. ATP + L-Glutamate + Ammonia <=> ADP + Orthophosphate + L-Glutamine (R00253, EC 6.3.1.2). Catalysed by glutamine synthetase: EG339_06445.
Acetate => Acetyl-CoA. ATP + Acetate + CoA <=> AMP + Diphosphate + Acetyl-CoA (R00235, EC 6.2.1.1). Catalysed by acetyl-CoA synthetase: acs (EG339_14850).
4-Hydroxy-2-oxoglutarate <=> Pyruvate + Glyoxylate (R00470, EC 4.1.3.42). Catalysed by 2-dehydro-3-deoxyphosphogluconate aldolase / (4S)-4-hydroxy-2-oxoglutarate aldolase: EG339_15140.

[Modules complete in this genome]
Glyoxylate cycle (M00012)
Glycine cleavage system (M00621)
